Adenosylcobalamin biosynthesis in Commensalibacter melissae

Class: Cofactor biosynthesis. Proteins placed by automatic annotation (unreviewed entries).

Sub-pathway: cob(II)yrinate a,c-diamide from sirohydrochlorin (anaerobic route)
Step 6 of 10: cobalt-precorrin-5B (C(1))-methyltransferase (EC 2.1.1.195). Genes: cbiD (DK869_03215, A0A318N403)
  Co-precorrin-5B + S-adenosyl-L-methionine = Co-precorrin-6A + S-adenosyl-L-homocysteine [RHEA:26285]
Step 10 of 10: cobyrinate a,c-diamide synthase (glutamine-hydrolyzing) (EC 6.3.5.11). Genes: cbiA (DK869_03220, A0A318NEL7)
  cob(II)yrinate + 2 L-glutamine + 2 ATP + 2 H2O = cob(II)yrinate a,c diamide + 2 L-glutamate + 2 ADP + 2 phosphate + 2 H(+) [RHEA:26289]

Sub-pathway: adenosylcobalamin from cob(II)yrinate a,c-diamide
Step 2 of 7: corrinoid adenosyltransferase (EC 2.5.1.17). Genes: cobO (DK869_03110, A0A318N3G0)
  2 cob(II)alamin + reduced [electron-transfer flavoprotein] + 2 ATP = 2 adenosylcob(III)alamin + 2 triphosphate + oxidized [electron-transfer flavoprotein] + 3 H(+) [RHEA:28671]
  2 cob(II)yrinate a,c diamide + reduced [electron-transfer flavoprotein] + 2 ATP = 2 adenosylcob(III)yrinate a,c-diamide + 2 triphosphate + oxidized [electron-transfer flavoprotein] + 3 H(+) [RHEA:11528]
Step 5 of 7: adenosylcobinamide-phosphate guanylyltransferase (EC 2.7.7.62); adenosylcobinamide kinase (EC 2.7.1.156). Genes: DK869_03115 (A0A318N3Z0)
  adenosylcob(III)inamide phosphate + GTP + H(+) = adenosylcob(III)inamide-GDP + diphosphate [RHEA:22712]
  adenosylcob(III)inamide + ATP = adenosylcob(III)inamide phosphate + ADP + H(+) [RHEA:15769]
  adenosylcob(III)inamide + GTP = adenosylcob(III)inamide phosphate + GDP + H(+) [RHEA:15765]
Step 7 of 7: adenosylcobinamide-GDP ribazoletransferase (EC 2.7.8.26). Genes: cobS (DK869_03230, A0A318MZE5)
  alpha-ribazole + adenosylcob(III)inamide-GDP = adenosylcob(III)alamin + GMP + H(+) [RHEA:16049]
  alpha-ribazole 5'-phosphate + adenosylcob(III)inamide-GDP = adenosylcob(III)alamin 5'-phosphate + GMP + H(+) [RHEA:23560]

Not placed at a step:
Member: threonine-phosphate decarboxylase (EC 4.1.1.81). Genes: DK869_03095 (A0A318N2W9)
  O-phospho-L-threonine + H(+) = (R)-1-aminopropan-2-yl phosphate + CO2 [RHEA:11492]
Other members. Genes: cobQ (DK869_03105, A0A318MYZ4), cobJ (DK869_03155, A0A318MZ08), cobM (DK869_03175, A0A318N0U0), DK869_03145 (A0A318N2X5), DK869_03160 (A0A318N3G9), DK869_03165 (A0A318N3Z5), cobD (DK869_03100, A0A318N7X1), cobI (DK869_03150, A0A318N7X6)
